Biosynthesis of various plant secondary metabolites - Phreatobacter cathodiphilus
KEGG pathway phr00999
Organism: Phreatobacter cathodiphilus (Prokaryotes > Bacteria > Alphaproteobacteria > Phreatobacter)
Projected from a reference pathway through KEGG orthologs, so not all of it need apply to this organism.
Class: Metabolism > Biosynthesis of other secondary metabolites

[Reactions]
* L-Methionine => S-Adenosyl-L-methionine. Orthophosphate + Diphosphate + S-Adenosyl-L-methionine <=> ATP + L-Methionine + H2O (R00177, EC 2.5.1.6). Catalysed by S-adenosylmethionine synthetase: C6569_01610.
* cis-beta-D-Glucosyl-2-hydroxycinnamate => cis-2-Hydroxycinnamate. cis-beta-D-Glucosyl-2-hydroxycinnamate + H2O <=> cis-2-Hydroxycinnamate + D-Glucose (R04998, EC 3.2.1.21). Catalysed by beta-glucosidase: C6569_10000.
* 3-Dehydroshikimate => 3,5-Dehydroshikimate. 3-Dehydroshikimate + NADP+ <=> 3,5-Dehydroshikimate + NADPH + H+ (R12885, EC 1.1.1.25). Catalysed by shikimate dehydrogenase: C6569_18055.
